L-phenylalanine biosynthesis in Rhizobium deserti

Class: Amino-acid biosynthesis. Proteins placed by automatic annotation (unreviewed entries).

Sub-pathway: phenylpyruvate from prephenate
Step 1 of 1: prephenate dehydratase (EC 4.2.1.51). Genes: E2F50_15070 (A0A4R5UHU3)
  prephenate + H(+) = 3-phenylpyruvate + CO2 + H2O [RHEA:21648]
